L-kynurenine degradation in Flavobacterium microcysteis

Class: Amino-acid degradation. Proteins placed by automatic annotation (unreviewed entries).

Sub-pathway: L-alanine and anthranilate from L-kynurenine
Step 1 of 1: kynureninase (EC 3.7.1.3). Genes: kynU (FJA49_09150, A0A501Q782)
  3-hydroxy-L-kynurenine + H2O = 3-hydroxyanthranilate + L-alanine + H(+) [RHEA:25143]
  L-kynurenine + H2O = anthranilate + L-alanine + H(+) [RHEA:16813]
